Target: CCDC144NL
Organism: Homo sapiens
Evidence: text mining, prediction, high-throughput screens or automatic expansion of pathway diagrams; not curated as such by hand
Identifier: Q6NUI1
Protein name: Putative coiled-coil domain-containing protein 144 N-terminal-like

Text-mined or predicted regulation:
- Transcription factors without a cited paper, each regulates transcription of CCDC144NL: BCL3 [ENCODE-proximal]; CEBPA, E2F1, FOS, FOXA1, STAT1, TAL1, TP53 [PAZAR, DoRothEA confidence D]; CTCF [ENCODE-proximal, PAZAR, DoRothEA confidence D]